Organism: Xenorhabdus miraniensis. Proteins placed by automatic annotation (unreviewed entries).

Sub-pathway: pyridoxal 5'-phosphate from pyridoxal
Step 1 of 1: pyridoxal kinase (EC 2.7.1.35). Genes: pdxY (Xmir_03623, A0A2D0JL59)
  pyridoxal + ATP = pyridoxal 5'-phosphate + ADP + H(+) [RHEA:10224]

Sub-pathway: pyridoxal 5'-phosphate from pyridoxine 5'-phosphate
Step 1 of 1: pyridoxal 5'-phosphate synthase (EC 1.4.3.5). Genes: pdxH (Xmir_03625, A0A2D0JL62)
  pyridoxine 5'-phosphate + O2 = pyridoxal 5'-phosphate + H2O2 [RHEA:15149]
  pyridoxamine 5'-phosphate + O2 + H2O = pyridoxal 5'-phosphate + H2O2 + NH4(+) [RHEA:15817]

Pathway: pyridoxal 5'-phosphate salvage (cofactor metabolism) in Xenorhabdus miraniensis.
